Measles - Ursus maritimus (polar bear)
KEGG pathway umr05162
Organism: Ursus maritimus (polar bear) (Eukaryotes > Animals > Mammals > Carnivora)
Derived from the reference map by orthology, which does not show that the pathway is active here.
Class: Human Diseases > Infectious disease: viral

## Interactions and regulation (reference wiring, genes placed by orthology)
- Key: -> activation, -| inhibition, => induced expression, =| repressed expression, --- binding, -+- dissociation, ..> indirect effect, -/- lost interaction, ... state change.
- 103672496 [CD46]/103672499 [CD46] --- MSN
- RIGI -> MAVS
- MAVS -> TRAF3; CHUK/IKBKB/IKBKG
- TRAF3 -> the complex of IKBKE + TBK1
- the complex of IKBKE + TBK1 -> IRF3 (phosphorylation)
- IRF3 => 103662147 [IFNA] group (103662147 [IFNA], 103662148 [IFNA], 103662149 [IFNA], 103666985 [IFNA], 103680385 [IFNA], 103680386 [IFNA], 121103043 [IFNA]); IFNB1
- CHUK/IKBKB/IKBKG -> NFKBIB/NFKBIA
- IFIH1 -> MAVS
- NFKB1/RELA => 103662147 [IFNA] group; IFNB1
- TLR4/103658031 [TLR2] -> MYD88
- MYD88 -> IRAK1/IRAK4
- IRAK1/IRAK4 -> TRAF6
- TRAF6 -> the complex of MAP3K7 + TAB2
- the complex of MAP3K7 + TAB2 -> CHUK/IKBKB/IKBKG (phosphorylation)
- the complex of MAP3K7 + TAB2 -> MAPK8/MAPK10/MAPK9 (indirect effect)
- MAPK8/MAPK10/MAPK9 -> JUN/FOS
- JUN/FOS => IL1A/IL1B; IL6; IL12A/IL12B
- TLR7 -> MYD88
- IRAK1/IRAK4 -> IRF7
- IRF7 => 103662147 [IFNA] group; IFNB1
- IFNB1 group (IFNB1, 103662147 [IFNA], 103662148 [IFNA], 103662149 [IFNA], 103666985 [IFNA], 103680385 [IFNA], 103680386 [IFNA], 121103043 [IFNA]) -> IFNAR1/IFNAR2
- IFNAR1/IFNAR2 --- JAK1/TYK2
- JAK1/TYK2 -> STAT1/STAT2 (phosphorylation)
- STAT1/STAT2 --- IRF9
- IRF9 => OAS1/103661290 [OAS]; ADAR; 103680723 [MX]/103680726 [MX]; EIF2AK2
- RACK1 --- IFNAR1/IFNAR2; STAT1/STAT2
- TNFAIP3 -| TRAF6
- NFKB1/RELA => IL1A/IL1B; IL6; IL12A/IL12B
- EIF2AK2 phosphorylates EIF2S1
- FASLG -> FAS
- FAS -> FADD
- FADD -> CASP8
- CASP8 -> CASP3; BID
- BID -> BAX; BAK1
- RCHY1 -| TP53 (ubiquitination)
- TP73 => BBC3
- TRADD -> FADD
- BAD -| BCL2; BCL2L1
- BCL2 -| BAX; BAK1
- 103658902 [CYC]/103662923 [CYC]/121104237 [CYC] -> CASP9
- CASP9 -> CASP3
- APAF1 -> CASP9
- CDKN1B -| the complex of CCND1 group (CCND1, CCND2, CCND3, CCNE1, CCNE2) + CDK4/CDK6/CDK2
- IL2 -> IL2RA/IL2RB/IL2RG
- IL2RA/IL2RB/IL2RG --- JAK1/JAK3
- JAK1/JAK3 -> STAT3/STAT5A/103672570 [STAT5B] (phosphorylation)
- CD28 -> PIK3R1 group (PIK3R1, PIK3R3, PIK3R2, PIK3CD, PIK3CA, PIK3CB) (indirect effect)
- PIK3R1 group -> Phosphatidylinositol-3,4,5-trisphosphate
- Phosphatidylinositol-3,4,5-trisphosphate -> AKT2/AKT3/AKT1
- AKT2/AKT3/AKT1 -| GSK3B (phosphorylation)
- CBLB -| PIK3R1 group (ubiquitination)
- SLAMF1 -| IL12A/IL12B (repression)
- FCGR2B -| IL12A/IL12B (repression)

## Genes
- PIK3CD (103666874): phosphatidylinositol 4,5-bisphosphate 3-kinase catalytic subunit delta isoform [K00922; EC 2.7.1.153]
- PIK3CA (103676125): phosphatidylinositol 4,5-bisphosphate 3-kinase catalytic subunit alpha isoform [K00922; EC 2.7.1.153]
- PIK3CB (103678592): phosphatidylinositol 4,5-bisphosphate 3-kinase catalytic subunit beta isoform isoform X1 [K00922; EC 2.7.1.153]
- APAF1 (103660136): LOW QUALITY PROTEIN: apoptotic protease-activating factor 1 [K02084]
- CDK4 (103656694): cyclin-dependent kinase 4 [K02089; EC 2.7.11.22]
- CDK6 (103658796): cyclin-dependent kinase 6 [K02091; EC 2.7.11.22]
- BAD (103679423): bcl2-associated agonist of cell death [K02158]
- BAX (103657107): apoptosis regulator BAX isoform X1 [K02159]
- BCL2 (103676164): apoptosis regulator Bcl-2 isoform X1 [K02161]
- CASP3 (103680991): caspase-3 isoform X1 [K02187; EC 3.4.22.56]
- CDK2 (103682503): cyclin-dependent kinase 2 isoform X1 [K02206; EC 2.7.11.22]
- FADD (103671072): FAS-associated death domain protein [K02373]
- NFKB1 (103677947): nuclear factor NF-kappa-B p105 subunit isoform X1 [K02580]
- NFKBIB (103661015): LOW QUALITY PROTEIN: NF-kappa-B inhibitor beta [K02581]
- PIK3R1 (103663617): phosphatidylinositol 3-kinase regulatory subunit alpha isoform X3 [K02649]
- PIK3R3 (103670766): phosphatidylinositol 3-kinase regulatory subunit gamma [K02649]
- PIK3R2 (103675162): phosphatidylinositol 3-kinase regulatory subunit beta [K02649]
- GSK3B (103678785): glycogen synthase kinase-3 beta isoform X2 [K03083; EC 2.7.11.26]
- CSNK2A2 (103673753): casein kinase II subunit alpha' [K03097; EC 2.7.11.1]
- CSNK2A1 (103674361): casein kinase II subunit alpha [K03097; EC 2.7.11.1]
- CSNK2B (103682308): casein kinase II subunit beta [K03115]
- TRADD (103673673): tumor necrosis factor receptor type 1-associated DEATH domain protein isoform X1 [K03171]
- TRAF3 (103656774): TNF receptor-associated factor 3 isoform X1 [K03174]
- TRAF6 (103659308): TNF receptor-associated factor 6 [K03175; EC 2.3.2.27]
- EIF2S1 (103671936): eukaryotic translation initiation factor 2 subunit 1 [K03237]
- EIF3H (103661573): eukaryotic translation initiation factor 3 subunit H [K03247]
- HSPA6 (103658293): LOW QUALITY PROTEIN: heat shock 70 kDa protein 6 [K03283]
- HSPA8 (103662283): heat shock cognate 71 kDa protein [K03283]
- 103682293: LOW QUALITY PROTEIN: heat shock 70 kDa protein 1 [K03283]
- 103682294: LOW QUALITY PROTEIN: heat shock 70 kDa protein 1-like [K03283]
- 103682295: heat shock 70 kDa protein 1-like [K03283]
- 121106055: heat shock 70 kDa protein 1 isoform X1 [K03283]
- 103672496: membrane cofactor protein [K04007]
- 103672499: membrane cofactor protein [K04007]
- FOS (103671011): proto-oncogene c-Fos [K04379]
- IL1A (103671864): interleukin-1 alpha [K04383]
- FASLG (103668115): tumor necrosis factor ligand superfamily member 6 [K04389]
- FAS (103661934): tumor necrosis factor receptor superfamily member 6 [K04390]
- CASP8 (103659742): caspase-8 isoform X1 [K04398; EC 3.4.22.61]
- CASP9 (103666628): caspase-9 isoform X2 [K04399; EC 3.4.22.62]
- TAB2 (103666926): TGF-beta-activated kinase 1 and MAP3K7-binding protein 2 [K04404]
- MAP3K7 (103660092): mitogen-activated protein kinase kinase kinase 7 isoform X1 [K04427; EC 2.7.11.25]
- MAPK8 (103667893): mitogen-activated protein kinase 8 isoform X1 [K04440; EC 2.7.11.24]
- MAPK10 (103676947): mitogen-activated protein kinase 10 isoform X1 [K04440; EC 2.7.11.24]
- MAPK9 (103679990): mitogen-activated protein kinase 9 isoform X1 [K04440; EC 2.7.11.24]
- JUN (103670861): transcription factor AP-1 [K04448]
- TP53 (103660368): cellular tumor antigen p53 isoform X1 [K04451]
- AKT2 (103661038): RAC-beta serine/threonine-protein kinase isoform X1 [K04456; EC 2.7.11.1]
- AKT3 (103666688): RAC-gamma serine/threonine-protein kinase isoform X1 [K04456; EC 2.7.11.1]
- AKT1 (103676878): RAC-alpha serine/threonine-protein kinase [K04456; EC 2.7.11.1]
- CHUK (103658916): inhibitor of nuclear factor kappa-B kinase subunit alpha [K04467; EC 2.7.11.10]
- CCND1 (103671139): G1/S-specific cyclin-D1 [K04503]
- IL1B (103671495): interleukin-1 beta isoform X2 [K04519]
- BCL2L1 (103674345): bcl-2-like protein 1 isoform X2 [K04570]
- STAT3 (103672573): signal transducer and activator of transcription 3 isoform X1 [K04692]
- IRF9 (103679279): LOW QUALITY PROTEIN: interferon regulatory factor 9 [K04693]
- BID (103675694): BH3-interacting domain death agonist [K04726]
- MYD88 (103680724): myeloid differentiation primary response protein MyD88 isoform X1 [K04729]
- IRAK1 (103679690): interleukin-1 receptor-associated kinase 1 [K04730; EC 2.7.11.1]
- IRAK4 (103675405): interleukin-1 receptor-associated kinase 4 isoform X1 [K04733; EC 2.7.11.1]
- NFKBIA (103666055): NF-kappa-B inhibitor alpha [K04734]
- RELA (103679584): transcription factor p65 [K04735]
- IL2RA (103676245): interleukin-2 receptor subunit alpha isoform X1 [K05068]
- IL2RB (103676409): interleukin-2 receptor subunit beta isoform X1 [K05069]
- IL2RG (103682591): cytokine receptor common subunit gamma isoform X1 [K05070]
- IFNAR1 (103673220): interferon alpha/beta receptor 1 isoform X1 [K05130]
- IFNAR2 (103673110): interferon alpha/beta receptor 2 isoform X2 [K05131]
- TLR7 (103668101): toll-like receptor 7 isoform X3 [K05404]
- IL6 (103658871): interleukin-6 [K05405]
- IL12A (103681335): interleukin-12 subunit alpha [K05406]
- TBK1 (103656833): serine/threonine-protein kinase TBK1 isoform X1 [K05410; EC 2.7.11.10]
- IRF3 (103657131): interferon regulatory factor 3 [K05411]
- 103662147: interferon alpha [K05414]
- 103662148: interferon alpha [K05414]
- 103662149: interferon alpha [K05414]
- 103666985: interferon alpha [K05414]
- 103680385: interferon alpha [K05414]
- 103680386: interferon alpha [K05414]
- 121103043: interferon alpha [K05414]
- IFNB1 (103662150): interferon beta [K05415]
- IL12B (103664531): interleukin-12 subunit beta isoform X1 [K05425]
- IL2 (103661804): interleukin-2 [K05429]
- MSN (103681143): moesin [K05763]
- CD3D (103662337): T-cell surface glycoprotein CD3 delta chain [K06450]
- CD3E (103662338): T-cell surface glycoprotein CD3 epsilon chain [K06451]
- CD3G (103662336): T-cell surface glycoprotein CD3 gamma chain [K06452]
- CD28 (103659772): T-cell-specific surface glycoprotein CD28 [K06470]
- SLAMF1 (103672036): signaling lymphocytic activation molecule family member 1 [K06536]
- CD209 (103681734): CD209 antigen isoform X1 [K06563]
- CDKN1B (103677760): cyclin-dependent kinase inhibitor 1B [K06624]
- CCNE1 (103661328): G1/S-specific cyclin-E1 isoform X1 [K06626]
- CCNE2 (103661444): G1/S-specific cyclin-E2 [K06626]
- IKBKB (103677059): inhibitor of nuclear factor kappa-B kinase subunit beta [K07209; EC 2.7.11.10]
- IKBKG (103679680): NF-kappa-B essential modulator isoform X1 [K07210]
- IKBKE (103671004): inhibitor of nuclear factor kappa-B kinase subunit epsilon isoform X1 [K07211; EC 2.7.11.10]
- RAB9A (103668106): ras-related protein Rab-9A [K07899]
- 103681299: ras-related protein Rab-9A-like [K07899]
- RAB9B (103675191): ras-related protein Rab-9B [K07900]
- 103658902: cytochrome c [K08738]
- 103662923: cytochrome c [K08738]
- 121104237: cytochrome c [K08738]
- IRF7 (103671092): LOW QUALITY PROTEIN: interferon regulatory factor 7 [K09447]
- BBC3 (103657211): bcl-2-binding component 3 [K10132]
- RCHY1 (103665320): RING finger and CHY zinc finger domain-containing protein 1 isoform X1 [K10144; EC 2.3.2.27]
- TP73 (103678460): tumor protein p73 [K10148]
- CCND2 (103675743): G1/S-specific cyclin-D2 [K10151]
- CCND3 (103664092): G1/S-specific cyclin-D3 isoform X2 [K10152]
- 103658031: toll-like receptor 2 [K10159]
- TLR4 (103670382): toll-like receptor 4 [K10160]
- JAK1 (103663059): tyrosine-protein kinase JAK1 [K11217; EC 2.7.10.2]
- JAK3 (103675167): tyrosine-protein kinase JAK3 isoform X1 [K11218; EC 2.7.10.2]
- TYK2 (103678725): non-receptor tyrosine-protein kinase TYK2 isoform X1 [K11219; EC 2.7.10.2]
- STAT1 (103659933): signal transducer and activator of transcription 1-alpha/beta isoform X1 [K11220]
- STAT2 (103656206): signal transducer and activator of transcription 2 isoform X1 [K11221]
- STAT5A (103672571): signal transducer and activator of transcription 5A isoform X1 [K11223]
- 103672570: signal transducer and activator of transcription 5B [K11224]
- TNFAIP3 (103663491): tumor necrosis factor alpha-induced protein 3 isoform X1 [K11859; EC 3.4.19.12]
- FCGR2B (103658249): low affinity immunoglobulin gamma Fc region receptor II-b [K12560]
- RIGI (103667020): antiviral innate immune response receptor RIG-I isoform X1 [K12646; EC 5.6.2.6]
- IFIH1 (103659509): interferon-induced helicase C domain-containing protein 1 [K12647; EC 5.6.2.6]
- MAVS (103674396): mitochondrial antiviral-signaling protein [K12648]
- ADAR (103668714): double-stranded RNA-specific adenosine deaminase isoform X1 [K12968; EC 3.5.4.37]
- BAK1 (103665481): bcl-2 homologous antagonist/killer [K14021]
- OAS1 (103661196): 2'-5'-oligoadenylate synthase 1 [K14216; EC 2.7.7.84]
- 103661290: 2'-5'-oligoadenylate synthase 3 [K14216; EC 2.7.7.84]
- RACK1 (103656354): guanine nucleotide-binding protein subunit beta-2-like 1 protein [K14753]
- 103680723: interferon-induced GTP-binding protein Mx [K14754]
- 103680726: interferon-induced GTP-binding protein Mx [K14754]
- EIF2AK2 (103671577): interferon-induced, double-stranded RNA-activated protein kinase [K16195; EC 2.7.11.1]
- CBLB (103677350): E3 ubiquitin-protein ligase CBL-B isoform X1 [K22517; EC 2.3.2.27]
